L-methionine biosynthesis via de novo pathway in Zemynaea arenosa

Class: Amino-acid biosynthesis. Proteins placed by automatic annotation (unreviewed entries).

Sub-pathway: L-homoserine from L-aspartate
Step 1 of 3: aspartate kinase (EC 2.7.2.4). Genes: E4L96_11095 (A0A4Y9SFI7)
  L-aspartate + ATP = 4-phospho-L-aspartate + ADP [RHEA:23776]
Step 2 of 3: aspartate-semialdehyde dehydrogenase (EC 1.2.1.11). Genes: asd (E4L96_01160, A0A4Y9SSS7)
  L-aspartate 4-semialdehyde + phosphate + NADP(+) = 4-phospho-L-aspartate + NADPH + H(+) [RHEA:24284]

Sub-pathway: L-methionine from L-homocysteine (MetH route)
Step 1 of 1: methionine synthase (EC 2.1.1.13). Genes: metH (E4L96_16930, A0A4Y9S6R6)
  (6S)-5-methyl-5,6,7,8-tetrahydrofolate + L-homocysteine = (6S)-5,6,7,8-tetrahydrofolate + L-methionine [RHEA:11172]

Sub-pathway: O-succinyl-L-homoserine from L-homoserine
Step 1 of 1: homoserine O-succinyltransferase (EC 2.3.1.46). Genes: metXS (E4L96_14925, A0A4Y9S6Y6)
  L-homoserine + succinyl-CoA = O-succinyl-L-homoserine + CoA [RHEA:22008]

Not placed at a step:
Other members. Genes: E4L96_17335 (A0A4Y9S730)
